MapMan bin: Amino acid metabolism > biosynthesis > shikimate family > tryptophan
Species: Daucus carota
Database: MapMan bin assignment (PLAZA 5.0)
Identifier: 4.1.5.3
Parent bin: Amino acid metabolism > biosynthesis > shikimate family
Child terms with annotated genes: Amino acid metabolism > biosynthesis > shikimate family > tryptophan > anthranilate synthase heterodimer (3); Amino acid metabolism > biosynthesis > shikimate family > tryptophan > anthranilate phosphoribosyltransferase (2); Amino acid metabolism > biosynthesis > shikimate family > tryptophan > phosphoribosyanthranilate isomerase (2); Amino acid metabolism > biosynthesis > shikimate family > tryptophan > indole-3-glycerol phosphate synthase (1); Amino acid metabolism > biosynthesis > shikimate family > tryptophan > tryptophan synthase heterodimer (1)

Amino acid metabolism > biosynthesis > shikimate family > tryptophan > anthranilate synthase heterodimer (3):
- DCAR_011801
- DCAR_018955
- DCAR_018957

Amino acid metabolism > biosynthesis > shikimate family > tryptophan > anthranilate phosphoribosyltransferase (2):
DCAR_016479, DCAR_021707

Amino acid metabolism > biosynthesis > shikimate family > tryptophan > phosphoribosyanthranilate isomerase (2):
- DCAR_023439
- DCAR_029632

Amino acid metabolism > biosynthesis > shikimate family > tryptophan > indole-3-glycerol phosphate synthase (1):
- DCAR_019671

Amino acid metabolism > biosynthesis > shikimate family > tryptophan > tryptophan synthase heterodimer (1):
- DCAR_002689
